# Pantothenate and CoA biosynthesis - Candidatus Uabimicrobium amorphum
KEGG pathway uam00770
Organism: Candidatus Uabimicrobium amorphum (Prokaryotes > Bacteria > Planctomycetota > Uabimicrobium)
Genes are placed on KEGG's reference pathway by orthology. The organism may not use every step.
Class: Metabolism > Metabolism of cofactors and vitamins

Coenzyme A biosynthesis, pantothenate => CoA (module M00120, complete in this genome)
(1) Pantothenate => D-4'-Phosphopantothenate. ATP + Pantothenate <=> ADP + D-4'-Phosphopantothenate (R03018, EC 2.7.1.33). Catalysed by type III pantothenate kinase: UABAM_06446, UABAM_01049.
(2) D-4'-Phosphopantothenate => (R)-4'-Phosphopantothenoyl-L-cysteine. CTP + D-4'-Phosphopantothenate + L-Cysteine <=> CMP + Diphosphate + (R)-4'-Phosphopantothenoyl-L-cysteine (R04231, EC 6.3.2.5). Catalysed by phosphopantothenoylcysteine decarboxylase / phosphopantothenate---cysteine ligase: UABAM_03659.
(3) (R)-4'-Phosphopantothenoyl-L-cysteine => Pantetheine 4'-phosphate. (R)-4'-Phosphopantothenoyl-L-cysteine <=> Pantetheine 4'-phosphate + CO2 (R03269, EC 4.1.1.36). Catalysed by phosphopantothenoylcysteine decarboxylase / phosphopantothenate---cysteine ligase: UABAM_03659.
(4) Pantetheine 4'-phosphate <=> Dephospho-CoA. ATP + Pantetheine 4'-phosphate <=> Diphosphate + Dephospho-CoA (R03035, EC 2.7.7.3). Catalysed by pantetheine-phosphate adenylyltransferase: UABAM_01645.
(5) Dephospho-CoA => CoA. ATP + Dephospho-CoA <=> ADP + CoA (R00130, EC 2.7.1.24). Catalysed by dephospho-CoA kinase: UABAM_00384.

Pantothenate biosynthesis, valine/L-aspartate => pantothenate (module M00119, partly present)
(1) L-Valine <=> 3-Methyl-2-oxobutanoic acid. L-Valine + 2-Oxoglutarate <=> 3-Methyl-2-oxobutanoic acid + L-Glutamate (R01214, EC 2.6.1.42). Catalysed by branched-chain amino acid aminotransferase: UABAM_03805.
(2) 3-Methyl-2-oxobutanoic acid => 2-Dehydropantoate. 5,10-Methylenetetrahydrofolate + 3-Methyl-2-oxobutanoic acid + H2O <=> Tetrahydrofolate + 2-Dehydropantoate (R01226, EC 2.1.2.11). Catalysed by 3-methyl-2-oxobutanoate hydroxymethyltransferase: UABAM_01051.
(3) 2-Dehydropantoate <=> (R)-Pantoate. (R)-Pantoate + NADP+ <=> 2-Dehydropantoate + NADPH + H+ (R02472, EC 1.1.1.169). Catalysed by 2-dehydropantoate 2-reductase: UABAM_02502.
(4) New starting compound: L-Aspartate => beta-Alanine. L-Aspartate <=> beta-Alanine + CO2 (R00489, EC 4.1.1.11). Catalysed by aspartate 1-decarboxylase: UABAM_01048.
(5) (R)-Pantoate + beta-Alanine => Pantothenate. ATP + (R)-Pantoate + beta-Alanine <=> AMP + Diphosphate + Pantothenate (R02473, EC 6.3.2.1). Catalysed by pantoate--beta-alanine ligase: UABAM_01050.

Further reactions
  3-Aminopropanal => beta-Alanine. 3-Aminopropanal + NAD+ + H2O <=> beta-Alanine + NADH + H+ (R00904, EC 1.2.1.3). Catalysed by aldehyde dehydrogenase (NAD+): UABAM_02060, UABAM_04347.
  CoA + Apo-[acyl-carrier protein] => Acyl-carrier protein + Adenosine 3',5'-bisphosphate. CoA + Apo-[acyl-carrier protein] <=> Adenosine 3',5'-bisphosphate + Acyl-carrier protein (R01625, EC 2.7.8.7, 2.7.8.-). Catalysed by holo-[acyl-carrier protein] synthase: UABAM_01824; 4'-phosphopantetheinyl transferase: UABAM_00827.
  Pyruvate => (S)-2-Acetolactate. (S)-2-Acetolactate + CO2 <=> 2 Pyruvate (R00226, EC 2.2.1.6). Catalysed by acetolactate synthase I/II/III large subunit: UABAM_00603, UABAM_04189.
  5,6-Dihydrouracil => 3-Ureidopropionate. 5,6-Dihydrouracil + H2O <=> 3-Ureidopropionate (R02269, EC 3.5.2.2). Catalysed by dihydropyrimidinase: UABAM_02462.
  Pantetheine => Pantetheine 4'-phosphate. ATP + Pantetheine <=> ADP + Pantetheine 4'-phosphate (R02971, EC 2.7.1.33). Catalysed by type III pantothenate kinase: UABAM_06446, UABAM_01049.
  N-((R)-Pantothenoyl)-L-cysteine => (R)-4'-Phosphopantothenoyl-L-cysteine. ATP + N-((R)-Pantothenoyl)-L-cysteine <=> ADP + (R)-4'-Phosphopantothenoyl-L-cysteine (R04391, EC 2.7.1.33). Catalysed by type III pantothenate kinase: UABAM_06446, UABAM_01049.

Modules complete in this genome
  Coenzyme A biosynthesis, pantothenate => CoA (M00120)
